One subsystem of Naumovozyma_castellii (Yeast-Species-GEMs, models), a genome-scale metabolic model of Naumovozyma castellii: 33 reactions and 16 genes.

1. mitochondrial alcohol dehydrogenase, EC 1.1.1.1
   acetaldehyde + H+ + NADH -> ethanol + NAD  (mitochondrion)
   Genes: G0VK69_NAUCC or G0V788_NAUCC or G0VK69_NAUCC

2. aldehyde dehydrogenase (2-methylbutanol, NAD), EC 1.1.1.-, 1.1.1.1, 1.1.1.284
   2-methylbutanal + H+ + NADH -> 2-methylbutanol + NAD  (cytoplasm)
   Genes: G0V924_NAUCC or G0VK69_NAUCC or G0V788_NAUCC or G0VK69_NAUCC

3. aldehyde dehydrogenase (2-methylbutanol, NAD), EC 1.1.1.1
   2-methylbutanal + H+ + NADH -> 2-methylbutanol + NAD  (mitochondrion)
   Genes: G0VK69_NAUCC or G0V788_NAUCC or G0VK69_NAUCC

4. aldehyde dehydrogenase (2-phenylethanol, NAD), EC 1.1.1.-, 1.1.1.1, 1.1.1.284
   H+ + NADH + phenylacetaldehyde -> 2-phenylethanol + NAD  (cytoplasm)
   Genes: G0V924_NAUCC or G0VK69_NAUCC or G0V788_NAUCC or G0VK69_NAUCC

5. aldehyde dehydrogenase (2-phenylethanol, NAD), EC 1.1.1.1
   H+ + NADH + phenylacetaldehyde -> 2-phenylethanol + NAD  (mitochondrion)
   Genes: G0VK69_NAUCC or G0V788_NAUCC or G0VK69_NAUCC

6. aldehyde dehydrogenase (3-aminopropanal, NAD), EC 1.2.1.3
   3-aminopropanal + H2O + NAD -> beta-alanine + 2 H+ + NADH  (cytoplasm)
   Genes: G0VGL4_NAUCC or G0VDN2_NAUCC

7. aldehyde dehydrogenase (isoamyl alcohol, NAD), EC 1.1.1.-, 1.1.1.1, 1.1.1.284
   3-methylbutanal + H+ + NADH -> isoamylol + NAD  (cytoplasm)
   Genes: G0V924_NAUCC or G0VK69_NAUCC or G0V788_NAUCC or G0VK69_NAUCC

8. aldehyde dehydrogenase (isoamyl alcohol, NAD), EC 1.1.1.1
   3-methylbutanal + H+ + NADH -> isoamylol + NAD  (mitochondrion)
   Genes: G0VK69_NAUCC or G0V788_NAUCC or G0VK69_NAUCC

9. aldehyde dehydrogenase (isobutyl alcohol, NAD), EC 1.1.1.-, 1.1.1.1, 1.1.1.284
   H+ + isobutyraldehyde + NADH -> isobutanol + NAD  (cytoplasm)
   Genes: G0V924_NAUCC or G0VK69_NAUCC or G0V788_NAUCC or G0VK69_NAUCC

10. aldehyde dehydrogenase (isobutyl alcohol, NAD), EC 1.1.1.1
   H+ + isobutyraldehyde + NADH -> isobutanol + NAD  (mitochondrion)
   Genes: G0VK69_NAUCC or G0V788_NAUCC or G0VK69_NAUCC

11. aldehyde dehydrogenase (phenylacetaldehyde, NAD), EC 1.2.1.3
   H2O + NAD + phenylacetaldehyde -> 2 H+ + NADH + phenylacetic acid  (cytoplasm)
   Genes: G0VDN2_NAUCC

12. aldehyde dehydrogenase (tryptophol, NAD), EC 1.1.1.-, 1.1.1.1, 1.1.1.284
   H+ + indol-3-ylacetaldehyde + NADH -> NAD + tryptophol  (cytoplasm)
   Genes: G0V924_NAUCC or G0VK69_NAUCC or G0V788_NAUCC or G0VK69_NAUCC

13. aldehyde dehydrogenase (tryptophol, NAD), EC 1.1.1.1
   H+ + indol-3-ylacetaldehyde + NADH -> NAD + tryptophol  (mitochondrion)
   Genes: G0VK69_NAUCC or G0V788_NAUCC or G0VK69_NAUCC

14. formaldehyde dehydrogenase, EC 1.1.1.-, 1.1.1.1, 1.1.1.284
   formaldehyde + glutathione + NAD -> H+ + NADH + S-formylglutathione  (cytoplasm)
   Genes: G0V924_NAUCC

15. succinate-semialdehyde dehydrogenase (NADP), EC 1.2.1.16
   H2O + NADP(+) + succinic semialdehyde -> 2 H+ + NADPH + succinate  (cytoplasm)
   Genes: G0VFE9_NAUCC

16. 2-aminoadipate transaminase, EC 2.6.1.39, 2.6.1.57, 2.6.1.7
   2-oxoadipic acid + L-glutamate <-> 2-oxoglutarate + L-2-aminoadipate  (cytoplasm)
   Genes: G0V651_NAUCC or G0VF72_NAUCC or G0V7N2_NAUCC

17. aspartate transaminase, EC 2.6.1.1
   2-oxoglutarate + L-aspartate <-> L-glutamate + oxaloacetate  (cytoplasm)
   Genes: G0V683_NAUCC or G0V6N5_NAUCC

18. histidinol-phosphate transaminase, EC 2.6.1.9
   3-(imidazol-4-yl)-2-oxopropyl dihydrogen phosphate + L-glutamate -> 2-oxoglutarate + L-histidinol phosphate  (cytoplasm)
   Genes: G0V9W1_NAUCC

19. L-erythro-4-hydroxyglutamate:2-oxoglutarate aminotransferase, EC 2.6.1.1
   2-oxoglutarate + erythro-4-hydroxy-L-glutamic acid -> 4-hydroxy-2-oxoglutarate + L-glutamate  (cytoplasm)
   Genes: G0V683_NAUCC

20. phenylalanine transaminase, EC 2.6.1.39, 2.6.1.57
   2-oxoglutarate + L-phenylalanine <-> keto-phenylpyruvate + L-glutamate  (cytoplasm)
   Genes: G0VF72_NAUCC

21. phenylalanine transaminase, EC 2.6.1.57, 2.6.1.7
   L-phenylalanine + pyruvate <-> keto-phenylpyruvate + L-alanine  (cytoplasm)
   Genes: G0VA76_NAUCC

22. tryptophan transaminase, EC 2.6.1.57, 2.6.1.7
   keto-phenylpyruvate + L-tryptophan -> indole-3-pyruvate + L-phenylalanine  (cytoplasm)
   Genes: G0VA76_NAUCC

23. tyrosine transaminase, EC 2.6.1.57, 2.6.1.7
   3-(4-hydroxyphenyl)pyruvate + L-alanine <-> L-tyrosine + pyruvate  (cytoplasm)
   Genes: G0VA76_NAUCC

24. tyrosine transaminase, EC 2.6.1.39, 2.6.1.57
   3-(4-hydroxyphenyl)pyruvate + L-glutamate <-> 2-oxoglutarate + L-tyrosine  (cytoplasm)
   Genes: G0VF72_NAUCC

25. tryptophan transaminase, EC 2.6.1.39, 2.6.1.57
   2-oxoglutarate + L-tryptophan -> indole-3-pyruvate + L-glutamate  (cytoplasm)
   Genes: G0VF72_NAUCC

26. alcohol dehydrogenase (ethanol to acetaldehyde), EC 1.1.1.1
   ethanol + NAD -> acetaldehyde + H+ + NADH  (cytoplasm)
   Genes: G0VK69_NAUCC or G0V788_NAUCC or G0VK69_NAUCC

27. alcohol dehydrogenase, (acetaldehyde to ethanol), EC 1.1.1.1
   acetaldehyde + H+ + NADH -> ethanol + NAD  (cytoplasm)
   Genes: G0VK69_NAUCC or G0V788_NAUCC or G0VK69_NAUCC

28. acetaldehyde dehydrogenase, EC 1.2.1.3
   acetaldehyde + H2O + NAD -> acetate + H+ + NADH  (cytoplasm)
   Genes: G0VCK2_NAUCC or G0VGL4_NAUCC or G0VJM5_NAUCC or G0VFZ0_NAUCC or G0VDN2_NAUCC

29. aspartate transaminase, EC 2.6.1.1
   L-glutamate + oxaloacetate -> 2-oxoglutarate + L-aspartate  (mitochondrion)
   Genes: G0V6N5_NAUCC

30. L-erythro-4-hydroxyglutamate:2-oxoglutarate aminotransferase, EC 2.6.1.1
   2-oxoglutarate + erythro-4-hydroxy-L-glutamic acid -> 4-hydroxy-2-oxoglutarate + L-glutamate  (mitochondrion)
   Genes: G0V6N5_NAUCC

31. aspartate transaminase, EC 2.6.1.1
   2-oxoglutarate + L-aspartate <-> L-glutamate + oxaloacetate  (peroxisome)
   Genes: G0V683_NAUCC

32. tyrosine transaminase, EC 2.6.1.1
   3-(4-hydroxyphenyl)pyruvate + L-glutamate -> 2-oxoglutarate + L-tyrosine  (peroxisome)
   Genes: G0V683_NAUCC

33. L-erythro-4-hydroxyglutamate:2-oxoglutarate aminotransferase, EC 2.6.1.1
   2-oxoglutarate + erythro-4-hydroxy-L-glutamic acid -> 4-hydroxy-2-oxoglutarate + L-glutamate  (peroxisome)
   Genes: G0V683_NAUCC

Subsystem: Tyrosine metabolism